Organism: Ophiocordyceps polyrhachis-furcata BCC 54312. Proteins placed by automatic annotation (unreviewed entries).

Member: 2-methoxy-6-polyprenyl-1,4-benzoquinol methylase (EC 2.1.1.201). Genes: COQ5 (L249_8538, A0A367L746)
  a 2-methoxy-6-(all-trans-polyprenyl)benzene-1,4-diol + S-adenosyl-L-methionine = a 5-methoxy-2-methyl-3-(all-trans-polyprenyl)benzene-1,4-diol + S-adenosyl-L-homocysteine + H(+) [RHEA:28286]
Member: 3-demethylubiquinol 3-O-methyltransferase (EC 2.1.1.64); polyprenyldihydroxybenzoate methyltransferase (EC 2.1.1.114). Genes: COQ3 (L249_2683, A0A367LP44)
  a 3-demethylubiquinol + S-adenosyl-L-methionine = a ubiquinol + S-adenosyl-L-homocysteine + H(+) [RHEA:44380]
  a 3-demethylubiquinone + S-adenosyl-L-methionine = a ubiquinone + S-adenosyl-L-homocysteine [RHEA:81215]
  a 3,4-dihydroxy-5-(all-trans-polyprenyl)benzoate + S-adenosyl-L-methionine = a 4-hydroxy-3-methoxy-5-(all-trans-polyprenyl)benzoate + S-adenosyl-L-homocysteine + H(+) [RHEA:44452]
Member: 3-demethoxyubiquinol 3-hydroxylase (EC 1.14.99.60). Genes: COQ7 (L249_1033, A0A367LFV3)
  a 5-methoxy-2-methyl-3-(all-trans-polyprenyl)benzene-1,4-diol + AH2 + O2 = a 3-demethylubiquinol + A + H2O [RHEA:50908]
Member: 4-hydroxy-3-methoxy-5-polyprenylbenzoate decarboxylase (EC 4.1.1.130). Genes: COQ4 (L249_3886, A0A367L5B6)
  a 4-hydroxy-3-methoxy-5-(all-trans-polyprenyl)benzoate + H(+) = a 2-methoxy-6-(all-trans-polyprenyl)phenol + CO2 [RHEA:81179]
Member: 4-hydroxy-3-polyprenylbenzoate 5-hydroxylase (EC 1.14.15.45); 2-methoxy-6-polyprenylphenol 4-hydroxylase (EC 1.14.15.46). Genes: COQ6 (L249_5883, A0A367L131)
  a 4-hydroxy-3-(all-trans-polyprenyl)benzoate + 2 reduced [2Fe-2S]-[ferredoxin] + O2 + 2 H(+) = a 3,4-dihydroxy-5-(all-trans-polyprenyl)benzoate + 2 oxidized [2Fe-2S]-[ferredoxin] + H2O [RHEA:81195]
  a 2-methoxy-6-(all-trans-polyprenyl)phenol + 2 reduced [2Fe-2S]-[ferredoxin] + O2 + 2 H(+) = a 2-methoxy-6-(all-trans-polyprenyl)benzene-1,4-diol + 2 oxidized [2Fe-2S]-[ferredoxin] + H2O [RHEA:81183]
Other members. Genes: L249_7470 (A0A367LAK5)

Pathway: ubiquinone biosynthesis (cofactor biosynthesis) in Ophiocordyceps polyrhachis-furcata BCC 54312.
